# Porphyrin metabolism - Weissella confusa
KEGG pathway wcf00860
Organism: Weissella confusa (Prokaryotes > Bacteria > Bacilli > Weissella)
Derived from the reference map by orthology, which does not show that the pathway is active here.
Class: Metabolism > Metabolism of cofactors and vitamins

[Reactions]
Protoporphyrin => Heme. Protoporphyrin + Fe2+ <=> Heme + 2 H+ (R00310, EC 4.98.1.1). Catalysed by protoporphyrin/coproporphyrin ferrochelatase: C6P13_05570.
Coproporphyrin III => Fe-coproporphyrin III. Fe-coproporphyrin III + 2 H+ <=> Coproporphyrin III + Fe2+ (R11329, EC 4.99.1.9). Catalysed by protoporphyrin/coproporphyrin ferrochelatase: C6P13_05570.
